Galactose metabolism in Sparus aurata

Class: Carbohydrate metabolism. Proteins placed by automatic annotation (unreviewed entries).

Member: aldose 1-epimerase (EC 5.1.3.3). Genes: galm (A0A671WL13)
  alpha-D-glucose = beta-D-glucose [RHEA:10264]
  alpha-D-galactose = beta-D-galactose [RHEA:28675]
Member: UDP-glucose--hexose-1-phosphate uridylyltransferase (EC 2.7.7.12). Genes: galt (A0A671VWT1)
  alpha-D-galactose 1-phosphate + UDP-alpha-D-glucose = alpha-D-glucose 1-phosphate + UDP-alpha-D-galactose [RHEA:13989]
Member: UDP-glucose 4-epimerase (EC 5.1.3.2); UDP-N-acetylglucosamine 4-epimerase (EC 5.1.3.7). Genes: gale (A0A671YU19)
  UDP-alpha-D-glucose = UDP-alpha-D-galactose [RHEA:22168]
  UDP-N-acetyl-alpha-D-glucosamine = UDP-N-acetyl-alpha-D-galactosamine [RHEA:20517]
